MapMan bin: Cell cycle organisation > DNA replication > preinitiation > origin recognition complex > component ORC4
Species: Cucumis sativus L.
Database: MapMan bin assignment (PLAZA 5.0)
Identifier: 13.2.1.1.4
Parent bin: Cell cycle organisation > DNA replication > preinitiation > origin recognition complex

Genes assigned to this bin (1):
- CsaV3_5G010590
